Organism: Strix occidentalis caurina. Proteins placed by automatic annotation (unreviewed entries).

Member: tRNA carboxymethyluridine synthase (EC 2.3.1.311). Genes: ENSSOCG00000015809.1 (A0A8D0KZI2)
  uridine(34) in tRNA + acetyl-CoA + S-adenosyl-L-methionine + H2O = 5-(carboxymethyl)uridine(34) in tRNA + 5'-deoxyadenosine + L-methionine + CoA + 2 H(+) [RHEA:61020]
Other members. Genes: ENSSOCG00000004473.1 (A0A8D0EW84), ENSSOCG00000012656.1 (A0A8D0FLJ5), ENSSOCG00000013749.1 (A0A8D0FPN4), ENSSOCG00000014906.1 (A0A8D0FT67), URM1 (A0A8D0G1L3)

Pathway: 5-methoxycarbonylmethyl-2-thiouridine-tRNA biosynthesis (trna modification) in Strix occidentalis caurina.
